Organism: Cucumis melo
Source: MuskmelonCyc enzyme list, placed on PMN pathways by enzyme name (computationally predicted pathway/genome database)

Reaction steps:
1. L-aspartate + 2-oxoglutarate <=> oxaloacetate + L-glutamate (EC 2.6.1.1)
   enzyme: aspartate transaminase, encoded by MELO3C010464.2, MELO3C017998.2, MELO3C026051.2, MELO3C018830.2, MELO3C030014.2, MELO3C011284.2, MELO3C003577.2, MELO3C004980.2, MELO3C030491.2, MELO3C006840.2
2. oxaloacetate + NADH + H+ <=> (S)-malate + NAD+ (EC 1.1.1.37)
   enzyme: malate dehydrogenase, encoded by MELO3C016095.2, MELO3C007674.2, MELO3C033910.2, MELO3C012389.2, MELO3C000258.2, MELO3C016050.2, MELO3C024441.2, MELO3C015407.2, MELO3C017175.2, MELO3C011129.2, MELO3C022537.2, MELO3C013000.2, MELO3C035566.2, MELO3C022998.2, MELO3C005968.2, MELO3C006261.2

Genes (26): MELO3C010464.2, MELO3C017998.2, MELO3C026051.2, MELO3C018830.2, MELO3C030014.2, MELO3C011284.2, MELO3C003577.2, MELO3C004980.2, MELO3C030491.2, MELO3C006840.2, MELO3C016095.2, MELO3C007674.2, MELO3C033910.2, MELO3C012389.2, MELO3C000258.2, MELO3C016050.2, MELO3C024441.2, MELO3C015407.2, MELO3C017175.2, MELO3C011129.2, MELO3C022537.2, MELO3C013000.2, MELO3C035566.2, MELO3C022998.2, MELO3C005968.2, MELO3C006261.2

Pathway name: L-aspartate degradation II

Identifier: MALATE-ASPARTATE-SHUTTLE-PWY
Pathway class: Generation of Precursor Metabolites and Energy
Evidence in the reference record: computational

Summary (from the reference record of this pathway):
In this eukaryotic route of aspartate degradation, aspartate is converted to malate as part of the reversible malate-aspartate shuttle. This pathway spans the mitochondrial and cytoplasmic spaces, transferring reducing equivalents across the mitochondrial membrane. It is one of several shuttle mechanisms used to transfer electrons from cytosolic NADH produced by glycolysis into the mitochondrion, because NADH itself cannot cross the inner mitochondrial membrane. Inside the mitochondrion, NADH can be oxidized by the electron transport chain to produce ATP.

In the cytosolic reactions of this shuttle shown here, oxaloacetate produced by transamination of aspartate is reduced to malate by electrons from NADH. Malate is transported into the mitochondrial matrix via the malate-α-ketoglutarate carrier. There, malate is oxidized by NAD+ back to oxaloacetate, forming NADH. Mitochondrial oxaloacetate (which also does not readily cross the inner mitochondrial membrane) is transaminated to aspartate, which can be transported back to the cytosol via the glutamate-aspartate carrier. In the cytosol, oxaloacetate is regenerated by transamination of aspartate. Because this shuttle is reversible, electrons from NADH are brought into the mitochondrion when the NADH/NAD+ ratio is higher in the cytosol than in the mitochondrial matrix. The malate-aspartate shuttle yields approximately 3 molecules of ATP per molecule of cytosolic NADH [Voet04].

In mammals, this shuttle is found in liver, heart and kidney. The malate-aspartate shuttle may be present in fungi [PMID 14622413]. In plants, however, a malate/oxaloacetate shuttle has been described [PMID 14671011].

In another route of aspartate degradation in eukaryotes and prokaryotes, aspartate is converted to the corresponding keto acid, oxaloacetate (a TCA cycle I (prokaryotic) intermediate), by the transamination reaction shown here (see pathway L-aspartate degradation I). This reversible reaction also biosynthesizes aspartate (see pathway L-aspartate biosynthesis). In addition, aspartate is a precursor for many other compounds including lysine, threonine, methionine and NAD+ (see aspartate superpathway and pathway L-aspartate biosynthesis). In mammals and most land vertebrates, aspartate can also be degraded by entering the urea cycle at the point of citrulline, and is ultimately converted to fumarate (see pathway urea cycle). In prokaryotes, aspartate can be degraded to fumarate by aspartate ammonia-lyase (see pathway L-glutamate degradation II).
